Protein pupylation in Corynebacterium genitalium ATCC 33030

Class: Protein modification. Proteins placed by automatic annotation (unreviewed entries).

Other members. Genes: pafA (HMPREF0291_11623, D7WCT5)
